Organism: Microcaecilia unicolor. Proteins placed by automatic annotation (unreviewed entries).

Member: cholesterol 7-desaturase (EC 1.14.19.21). Genes: LOC115472163 (A0A6P7YAV5)
  cholesterol + NADH + O2 + H(+) = 7-dehydrocholesterol + NAD(+) + 2 H2O [RHEA:51644]
  cholesterol + NADPH + O2 + H(+) = 7-dehydrocholesterol + NADP(+) + 2 H2O [RHEA:45024]

Pathway: dafachronic acid biosynthesis (steroid hormone biosynthesis) in Microcaecilia unicolor.
